Pathway: Other types of O-glycan biosynthesis - Macrotis lagotis (bilby)
KEGG pathway mlao00514
Organism: Macrotis lagotis (bilby) (Eukaryotes > Animals > Mammals > other Metatheria)
Projected from a reference pathway through KEGG orthologs, so not all of it need apply to this organism.
Only part of this genome's gene assignments is listed here.
Class: Metabolism > Glycan biosynthesis and metabolism

O-linked glycosylation is the attachment of monosaccharides to the hydroxyl groups of amino acids, mostly serine and threonine, and is found in eukaryotes, archaea and bacteria. O-glycans exhibit diverse types of modifications where the innermost monosaccharide is N-acetylgalactosamine (map00512), mannose in mammals (map00515), and others (this map) including N-acetylglucosamine, fucose, glucose, galactose, mannose in yeast and arabinose in plants.

Reactions:
* UDP-alpha-D-galactose + Procollagen 5-hydroxy-L-lysine <=> UDP + 5-(D-Galactosyloxy)-L-lysine-procollagen (R03380, EC 2.4.1.50). Catalysed by collagen beta-1,O-galactosyltransferase: COLGALT1 (141500238), COLGALT2 (141512884); lysyl hydroxylase/galactosyltransferase/glucosyltransferase: PLOD3 (141514499).
* UDP-glucose + 5-(D-Galactosyloxy)-L-lysine-procollagen <=> UDP + 1,2-D-Glucosyl-5-D-(galactosyloxy)-L-lysine-procollagen (R04491, EC 2.4.1.66). Catalysed by lysyl hydroxylase/galactosyltransferase/glucosyltransferase: PLOD3.
* UDP-N-acetyl-D-galactosamine + [Protein]-L-serine <=> UDP + Tn antigen (R05907, EC 2.4.1.41). Catalysed by polypeptide N-acetylgalactosaminyltransferase: GALNT17 (141488898), 141492701, GALNT15 (141494500), GALNT12 (141495422), GALNT1 (141496919), GALNT9 (141497694), GALNT14 (141504571), GALNT10 (141506104), GALNT3 (141507812), GALNT5 (141507869), GALNT13 (141507879), GALNT2 (141513322), GALNT7 (141517688), GALNTL6 (141517691), GALNT18 (141518361), GALNT16 (141522535).
* UDP-D-galactose + Tn antigen <=> UDP + Thomsen-Friedenreich antigen (R05908, EC 2.4.1.122). Catalysed by glycoprotein-N-acetylgalactosamine 3-beta-galactosyltransferase: C1GALT1 (141494306); C1GALT1-specific chaperone 1: C1GALT1C1 (141496994).
* Dolichyl phosphate D-mannose + [Protein]-L-serine <=> Dolichyl phosphate + G13027 (R07620, EC 2.4.1.109). Catalysed by dolichyl-phosphate-mannose-protein mannosyltransferase: POMT1 (141505232), POMT2 (141522299).
* UDP-D-xylose + G13051 <=> UDP + G03532 (R09290, EC 2.4.2.42). Catalysed by UDP-D-xylose:beta-D-glucoside alpha-1,3-D-xylosyltransferase: GXYLT1 (141493415), GXYLT2 (141496303).
* GDP-L-fucose + [Protein]-L-serine <=> GDP + G13052 (R09295, EC 2.4.1.221). Catalysed by peptide-O-fucosyltransferase: POFUT2 (141489166), POFUT1 (141505748).
* UDP-N-acetyl-D-glucosamine + G13052 <=> UDP + G13053 (R09296, EC 2.4.1.222). Catalysed by fringe: 141502923, LFNG (141502984), MFNG (141515368).
* CMP-N-acetylneuraminate + G13054 <=> CMP + G05914 (R09297, EC 2.4.3.6). Catalysed by N-acetyllactosaminide alpha-2,3-sialyltransferase (sialyltransferase 6): ST3GAL3 (141512575).
* CMP-N-acetylneuraminate + G13054 <=> CMP + G10982 (R09298, EC 2.4.3.1). Catalysed by beta-galactoside alpha-2,6-sialyltransferase (sialyltransferase 1): ST6GAL1 (141488989); beta-galactoside alpha-2,6-sialyltransferase (sialyltransferase 2): ST6GAL2 (141491329).
* UDP-D-galactose + G13053 <=> UDP + G13054 (R09299, EC 2.4.1.-). Catalysed by beta-1,4-galactosyltransferase 1: B4GALT1 (141498995); beta-1,4-galactosyltransferase 2: B4GALT2 (141512570); beta-1,4-galactosyltransferase 3: B4GALT3 (141488230), 141509746.
* UDP-N-acetyl-D-glucosamine + [Protein]-L-serine <=> UDP + G12573 (R09304, EC 2.4.1.255). Catalysed by protein O-GlcNAc transferase: OGT (141502158); EGF domain-specific O-GlcNAc transferase: EOGT (141496320).
* UDP-D-glucose + [Protein]-L-serine <=> UDP + G13051 (R09315, EC 2.4.1.376). Catalysed by EGF-domain serine glucosyl/xylosyltransferase: POGLUT1 (141507158).
* UDP-D-glucose + G13052 <=> UDP + G10981 (R09316, EC 2.4.1.-). Catalysed by UDP-glucose:O-linked fucose beta-1,3-glucosyltransferase: B3GLCT (141507925).

Other genes on the map:
* 141517359: peptide-O-fucosyltransferase [K09669; EC 2.4.1.221]
* POFUT4 (141520912): peptide-O-fucosyltransferase [K11257; EC 2.4.1.221]
